Homologous recombination - Methanoculleus bourgensis MAB1
KEGG pathway mema03440
Organism: Methanoculleus bourgensis MAB1 (Prokaryotes > Archaea > Methanobacteriota > Methanoculleus)
Derived from the reference map by orthology, which does not show that the pathway is active here.
Class: Genetic Information Processing > Replication and repair

## Genes
- MMAB1_0435: conserved protein of unknown function [K07462; EC 3.1.-.-]
- MMAB1_0982: protein of unknown function [K07462; EC 3.1.-.-]
- MMAB1_2684: ATP-dependent DNA helicase, component of RuvABC resolvasome (modular protein) [K03551; EC 5.6.2.4]
- ruvC (MMAB1_2685): component of RuvABC resolvasome, endonuclease [K01159; EC 3.1.21.10]
- MMAB1_1199: putative transcriptional regulator [K03655; EC 5.6.2.4]
- MMAB1_1235: putative transcriptional regulator [K03655; EC 5.6.2.4]
